D-alanine biosynthesis in Stenotrophomonas maltophilia K279a

Class: Amino-acid biosynthesis. Proteins placed by automatic annotation (unreviewed entries).

Sub-pathway: D-alanine from L-alanine
Step 1 of 1: alanine racemase (EC 5.1.1.1). Genes: Smlt0568 (B2FLQ2)
  L-alanine = D-alanine [RHEA:20249]
